# Lipoic acid metabolism - Caldisericum exile
KEGG pathway cex00785
Organism: Caldisericum exile (Prokaryotes > Bacteria > Caldisericota > Caldisericum)
Derived from the reference map by orthology, which does not show that the pathway is active here.
Class: Metabolism > Metabolism of cofactors and vitamins

[Glycine cleavage system (module M00621, complete in this genome)]
Step 1: Glycine + Lipoylprotein <=> [Protein]-S8-aminomethyldihydrolipoyllysine + CO2 (R03425, EC 1.4.4.2). Catalysed by glycine cleavage system P protein (glycine dehydrogenase) subunit 1: gcvPA (CSE_04290); glycine cleavage system P protein (glycine dehydrogenase) subunit 2: gcvPB (CSE_04300).
Step 2: [Protein]-S8-aminomethyldihydrolipoyllysine + Tetrahydrofolate <=> Dihydrolipoylprotein + 5,10-Methylenetetrahydrofolate + Ammonia (R04125, EC 2.1.2.10). Catalysed by glycine cleavage system T protein (aminomethyltransferase): gcvT (CSE_13390).
Step 3: Dihydrolipoylprotein <=> Lipoylprotein. Dihydrolipoylprotein + NAD+ <=> Lipoylprotein + NADH + H+ (R03815, EC 1.8.1.4). Catalysed by dihydrolipoyl dehydrogenase: lpd (CSE_03960).
Step 4: From the substrate of step 2: Glycine + Tetrahydrofolate => Ammonia + 5,10-Methylenetetrahydrofolate. Glycine + Tetrahydrofolate + NAD+ <=> 5,10-Methylenetetrahydrofolate + Ammonia + CO2 + NADH + H+ (R01221, EC 1.4.1.27). Catalysed by glycine cleavage system P protein (glycine dehydrogenase) subunit 1: gcvPA; glycine cleavage system P protein (glycine dehydrogenase) subunit 2: gcvPB; dihydrolipoyl dehydrogenase: lpd; glycine cleavage system T protein (aminomethyltransferase): gcvT; glycine cleavage system H protein: gcvH (CSE_04280).

[Further reactions]
  Octanoyl-[acp] => [Glycine cleavage system H]-N6-octanoyl-L-lysine. Octanoyl-[acp] + Glycine cleavage system H <=> [Glycine cleavage system H]-N6-octanoyl-L-lysine + Acyl-carrier protein (R12428, EC 2.3.1.181). Catalysed by lipoyl(octanoyl) transferase: CSE_07690.
  Enzyme N6-(dihydrolipoyl)lysine <=> Enzyme N6-(lipoyl)lysine. Enzyme N6-(dihydrolipoyl)lysine + NAD+ <=> Enzyme N6-(lipoyl)lysine + NADH + H+ (R07618, EC 1.8.1.4). Catalysed by dihydrolipoyl dehydrogenase: lpd.
  [Glycine cleavage system H]-N6-octanoyl-L-lysine <=> Dihydrolipoylprotein (R12691). Catalysed by lipoyl synthase: CSE_15600; lipoyl synthase: CSE_15610.
  (R)-Lipoate => Lipoyl-AMP. ATP + (R)-Lipoate <=> Diphosphate + Lipoyl-AMP (R07770, EC 6.3.1.20). Catalysed by lipoate---protein ligase: CSE_01690.
  Octanoic acid => [Lipoyl-carrier protein E2]-N6-octanoyl-L-lysine. ATP + Octanoic acid + Lipoyl-carrier protein E2 <=> [Lipoyl-carrier protein E2]-N6-octanoyl-L-lysine + AMP + Diphosphate (R12429, EC 6.3.1.20). Catalysed by lipoate---protein ligase: CSE_01690.
  (R)-Lipoate => Lipoylprotein. ATP + (R)-Lipoate + Glycine cleavage system H <=> Lipoylprotein + AMP + Diphosphate (R12433, EC 6.3.1.20). Catalysed by lipoate---protein ligase: CSE_01690.
  Dihydrolipoate => Dihydrolipoyl-AMP. ATP + Dihydrolipoate <=> Dihydrolipoyl-AMP + Diphosphate (R12434). Catalysed by lipoate---protein ligase: CSE_01690.
  (R)-Lipoate => Enzyme N6-(lipoyl)lysine. ATP + (R)-Lipoate + Lipoyl-carrier protein E2 <=> Enzyme N6-(lipoyl)lysine + AMP + Diphosphate (R12449, EC 6.3.1.20). Catalysed by lipoate---protein ligase: CSE_01690.

[Modules complete in this genome]
  Glycine cleavage system (M00621)
  Pyruvate oxidation, pyruvate => acetyl-CoA (M00307)
